Organism: Paraburkholderia bryophila. Proteins placed by automatic annotation (unreviewed entries).

Sub-pathway: glutaryl-CoA from L-lysine
Step 6 of 6: dihydrolipoyllysine-residue succinyltransferase (EC 2.3.1.61). Genes: GGD40_001026 (A0A7Z0B6N7)
  N(6)-[(R)-dihydrolipoyl]-L-lysyl-[protein] + succinyl-CoA = N(6)-[(R)-S(8)-succinyldihydrolipoyl]-L-lysyl-[protein] + CoA [RHEA:15213]

Pathway: L-lysine degradation via saccharopine pathway (amino-acid degradation) in Paraburkholderia bryophila.
